Glycosaminoglycan biosynthesis - chondroitin sulfate / dermatan sulfate - Pieris rapae (cabbage white)
KEGG pathway prap00532
Organism: Pieris rapae (cabbage white) (Eukaryotes > Animals > Insects > Lepidoptera)
Derived from the reference map by orthology, which does not show that the pathway is active here.
Class: Metabolism > Glycan biosynthesis and metabolism

[Glycosaminoglycan biosynthesis, linkage tetrasaccharide (module M00057, complete in this genome)]
Step 1: [Protein]-L-serine => (Xyl)1 (Ser)1. UDP-D-xylose + [Protein]-L-serine <=> UDP + G00154 (R05925, EC 2.4.2.26). Catalysed by protein xylosyltransferase: oxt (110992106).
Step 2: (Xyl)1 (Ser)1 => (Gal)1 (Xyl)1 (Ser)1. UDP-D-galactose + G00154 <=> UDP + G00155 (R05926, EC 2.4.1.133). Catalysed by xylosylprotein 4-beta-galactosyltransferase: 110991476.
Step 3: (Gal)1 (Xyl)1 (Ser)1 => (Gal)2 (Xyl)1 (Ser)1. UDP-D-galactose + G00155 <=> UDP + G00156 (R05927, EC 2.4.1.134). Catalysed by galactosylxylosylprotein 3-beta-galactosyltransferase: beta3GalTII (111001912).
Step 4: (Gal)2 (Xyl)1 (Ser)1 => (Gal)2 (GlcA)1 (Xyl)1 (Ser)1. UDP-D-glucuronate + G00156 <=> UDP + G00157 (R05928, EC 2.4.1.135). Catalysed by galactosylgalactosylxylosylprotein 3-beta-glucuronosyltransferase 3: GlcAT-I (110998321).

[Glycosaminoglycan biosynthesis, chondroitin sulfate backbone (module M00058, partly present)]
Step 1: (Gal)2 (GlcA)1 (Xyl)1 (Ser)1 => (Gal)2 (GalNAc)1 (GlcA)1 (Xyl)1 (Ser)1. Reaction R05929. No gene is listed for this step.
Step 2: (Gal)2 (GalNAc)1 (GlcA)1 (Xyl)1 (Ser)1 => (Gal)2 (GalNAc)1 (GlcA)2 (Xyl)1 (Ser)1. UDP-D-glucuronate + G00158 <=> UDP + G00159 (R05931, EC 2.4.1.226). Catalysed by chondroitin polymerizing factor: Chpf (110999175); chondroitin sulfate synthase: Chsy (111003509).
Step 3: (Gal)2 (GalNAc)1 (GlcA)2 (Xyl)1 (Ser)1 => (Gal)2 (GalNAc)2 (GlcA)2 (Xyl)1 (Ser)1. UDP-N-acetyl-D-galactosamine + G00159 <=> UDP + G00160 (R05932, EC 2.4.1.175). Catalysed by chondroitin polymerizing factor: Chpf; chondroitin sulfate synthase: Chsy.

[Other genes on the map]
- 110993008: carbohydrate sulfotransferase 11 [K01017; EC 2.8.2.5]

[Modules complete in this genome]
- Glycosaminoglycan biosynthesis, linkage tetrasaccharide (M00057)
